Inositol phosphate metabolism in Bifidobacterium pseudolongum subsp Pseudolongum DSM 20099
Subsystem of AGORA2 Bifidobacterium pseudolongum subsp Pseudolongum DSM 20099, a genome-scale metabolic model of Bifidobacterium pseudolongum subsp Pseudolongum DSM 20099, version 2.01. It holds 4 reactions and 2 genes.

1. Myo-inositol-1-phosphate isomerase (MI1PI), EC 5.5.1.4
   1D-myo-inositol 1-phosphate(2-) <=> D-Glucose 6-phosphate  (cytosol)
   Genes: g.239965.CDS.1370

2. Myo-Inositol 1-Phosphatase (MI1PP), EC 3.1.3.25
   H2O + 1D-myo-inositol 1-phosphate(2-) => myo-inositol + phosphate  (cytosol)
   Genes: g.239965.CDS.149

3. Myo-Inositol 3-Phosphatase (MI3PP), EC 3.1.3.25
   H2O + 1D-myo-inositol 3-phosphate(2-) => myo-inositol + phosphate  (cytosol)
   Genes: g.239965.CDS.149

4. Myo-Inositol 4-Phosphatase (MI4PP), EC 3.1.3.25
   H2O + 1D-myo-inositol 4-phosphate(2-) => myo-inositol + phosphate  (cytosol)
   Genes: g.239965.CDS.149